Organism: Carica papaya
Source: MapMan bin assignment (PLAZA 5.0)

Genes assigned to this bin (3):
- Cpa.g.sc150.32
- Cpa.g.sc150.33
- Cpa.g.sc150.34

MapMan bin: Secondary metabolism > terpenoids > cycloartenol biosynthesis > squalene synthase
Identifier: 9.1.5.1
Parent bin: Secondary metabolism > terpenoids > cycloartenol biosynthesis
